# Carbon fixation in photosynthetic organisms - Saxibacter everestensis
KEGG pathway sevr00710
Organism: Saxibacter everestensis (Prokaryotes > Bacteria > Actinomycetota > Saxibacter)
Derived from the reference map by orthology, which does not show that the pathway is active here.
Class: Metabolism > Energy metabolism

## Reductive pentose phosphate cycle (Calvin cycle) (module M00165, partly present)
1) CO2 + D-Ribulose 1,5-bisphosphate => 3-Phospho-D-glycerate. Reaction R00024. No gene is listed for this step.
2) 3-Phospho-D-glycerate => 3-Phospho-D-glyceroyl phosphate. ATP + 3-Phospho-D-glycerate <=> ADP + 3-Phospho-D-glyceroyl phosphate (R01512, EC 2.7.2.3). Catalysed by phosphoglycerate kinase: LWF01_08280.
3) 3-Phospho-D-glyceroyl phosphate => D-Glyceraldehyde 3-phosphate. D-Glyceraldehyde 3-phosphate + Orthophosphate + NAD+ <=> 3-Phospho-D-glyceroyl phosphate + NADH + H+ (R01061, EC 1.2.1.12). Catalysed by glyceraldehyde 3-phosphate dehydrogenase (phosphorylating): LWF01_07870, gap (LWF01_08285).
4) D-Glyceraldehyde 3-phosphate <=> Glycerone phosphate (R01015, EC 5.3.1.1). Catalysed by triosephosphate isomerase (TIM): tpiA (LWF01_08275), LWF01_18505.
5) D-Glyceraldehyde 3-phosphate + Glycerone phosphate => D-Fructose 1,6-bisphosphate. D-Fructose 1,6-bisphosphate <=> Glycerone phosphate + D-Glyceraldehyde 3-phosphate (R01068, EC 4.1.2.13). Catalysed by fructose-bisphosphate aldolase, class II: LWF01_00355, fbaA (LWF01_00380), fbaA (LWF01_14755).
6) D-Fructose 1,6-bisphosphate => D-Fructose 6-phosphate. D-Fructose 1,6-bisphosphate + H2O <=> D-Fructose 6-phosphate + Orthophosphate (R00762, EC 3.1.3.11). Catalysed by fructose-1,6-bisphosphatase II: glpX (LWF01_10960).
7) D-Fructose 6-phosphate + D-Glyceraldehyde 3-phosphate <=> D-Erythrose 4-phosphate + D-Xylulose 5-phosphate (R01067, EC 2.2.1.1). Catalysed by transketolase: tkt (LWF01_08240).
8) D-Erythrose 4-phosphate + Glycerone phosphate => Sedoheptulose 1,7-bisphosphate. Sedoheptulose 1,7-bisphosphate <=> Glycerone phosphate + D-Erythrose 4-phosphate (R01829, EC 4.1.2.13). Catalysed by fructose-bisphosphate aldolase, class II: LWF01_00355, fbaA.
9) From the product of step 7: D-Erythrose 4-phosphate + D-Fructose 6-phosphate => Sedoheptulose 7-phosphate + D-Glyceraldehyde 3-phosphate. Sedoheptulose 7-phosphate + D-Glyceraldehyde 3-phosphate <=> D-Erythrose 4-phosphate + D-Fructose 6-phosphate (R08575, EC 2.2.1.2). Catalysed by transaldolase: tal (LWF01_08245).
10) From the product of step 8: Sedoheptulose 1,7-bisphosphate => Sedoheptulose 7-phosphate. Reaction R01845. No gene is listed for this step.
11) Sedoheptulose 7-phosphate + D-Glyceraldehyde 3-phosphate <=> D-Ribose 5-phosphate + D-Xylulose 5-phosphate (R01641, EC 2.2.1.1). Catalysed by transketolase: tkt.
12) D-Ribose 5-phosphate <=> D-Ribulose 5-phosphate (R01056, EC 5.3.1.6). Catalysed by ribose 5-phosphate isomerase B: LWF01_09750, LWF01_14635, LWF01_18490.
13) From the product of step 11: D-Xylulose 5-phosphate => D-Ribulose 5-phosphate. D-Ribulose 5-phosphate <=> D-Xylulose 5-phosphate (R01529, EC 5.1.3.1). Catalysed by ribulose-phosphate 3-epimerase: rpe (LWF01_08590).
14) D-Ribulose 5-phosphate => D-Ribulose 1,5-bisphosphate. Reaction R01523. No gene is listed for this step.

## Further reactions
- Oxaloacetate => (S)-Malate. (S)-Malate + NAD+ <=> Oxaloacetate + NADH + H+ (R00342, EC 1.1.1.37). Catalysed by malate dehydrogenase: LWF01_11640.
